Glutathione biosynthesis in Vitis vinifera

Class: Sulfur metabolism. Proteins placed by automatic annotation (unreviewed entries).

Sub-pathway: glutathione from L-cysteine and L-glutamate
Step 2 of 2: glutathione synthase (EC 6.3.2.3). Genes: VIT_14s0030g00030 (D7TV25)
  gamma-L-glutamyl-L-cysteine + glycine + ATP = glutathione + ADP + phosphate + H(+) [RHEA:13557]

Not placed at a step:
Other members. Genes: VIT_02s0025g03530 (D7TVZ7)
